L-serine biosynthesis in Aquibacillus halophilus

Class: Amino-acid biosynthesis. Proteins placed by automatic annotation (unreviewed entries).

Sub-pathway: L-serine from 3-phospho-D-glycerate
Step 1 of 3: phosphoglycerate dehydrogenase (EC 1.1.1.95); 2-oxoglutarate reductase (EC 1.1.1.399). Genes: GH741_01820 (A0A6A8DC19), GH741_17225 (A0A6A8DFA0)
  (2R)-3-phosphoglycerate + NAD(+) = 3-phosphooxypyruvate + NADH + H(+) [RHEA:12641]
  (R)-2-hydroxyglutarate + NAD(+) = 2-oxoglutarate + NADH + H(+) [RHEA:49612]
Step 2 of 3: phosphoserine transaminase (EC 2.6.1.52). Genes: serC (GH741_17745, A0A6A8DL31)
  O-phospho-L-serine + 2-oxoglutarate = 3-phosphooxypyruvate + L-glutamate [RHEA:14329]
  4-(phosphooxy)-L-threonine + 2-oxoglutarate = (R)-3-hydroxy-2-oxo-4-phosphooxybutanoate + L-glutamate [RHEA:16573]
